One subsystem of EMBL GEMs Bacillus gottheilii FJAT 2394, a genome-scale metabolic model of Bacillus gottheilii FJAT 2394: 7 reactions and 8 genes.
The model file names no subsystems; reactions are grouped by the subsystem or pathway that their identifiers have in BiGG, VMH, KEGG or MetaCyc, so a group may be only a fragment of its pathway.

reaction | equation | compartment | EC | gene rule | PMID
3-hydroxyacyl-CoA dehydratase (3-hydroxyisobutyryl-CoA) (mitochondria) | H2O + 2-Methylprop-2-enoyl-CoA → (S)-3-Hydroxyisobutyryl-CoA | cytosol | 4.2.1.17 | - | -
2 Methylprop 2 enoyl CoA  2 Methylbut 2 enoyl CoA | H2O + Trans-2-Methylbut-2-enoyl-CoA ⇌ (S)-3-Hydroxy-2-methylbutyryl-CoA | cytosol | 4.2.1.17 | WP_066443089.1 or WP_066447745.1 | -
3 hydroxyacyl CoA dehydrogenase  2 Methylacetoacetyl CoA | NAD+ + (S)-3-Hydroxy-2-methylbutyryl-CoA ⇌ H+ + NADH + 2-Methyl-3-acetoacetyl-CoA | cytosol | 1.1.1.35 | WP_066442752.1 | -
2-Methylacetyl-CoA thiolase | CoA + 2-Methyl-3-acetoacetyl-CoA → Acetyl-CoA + Propanoyl-CoA | cytosol | 2.3.1.9 | WP_066442753.1 | -
2-oxoisovalerate dehydrogenase (acylating; 4-methyl-2-oxopentaoate) | 4-Methyl-2-oxopentanoate + CoA + NAD+ → CO2 + NADH + Isovaleryl-CoA | cytosol | 1.2.1.25 | WP_066443814.1 and WP_066443817.1 and WP_066443819.1 and WP_066443822.1 | -
2-oxoisovalerate dehydrogenase (acylating; 3-methyl-2-oxobutanoate) | 3-Methyl-2-oxobutanoate + CoA + NAD+ → CO2 + NADH + Isobutyryl-CoA | cytosol | 1.2.1.25 | WP_066443814.1 and WP_066443817.1 and WP_066443819.1 and WP_066443822.1 | -
2-oxoisovalerate dehydrogenase (acylating; 3-methyl-2-oxopentanoate) | (S)-3-Methyl-2-oxopentanoate + CoA + NAD+ → CO2 + NADH + 2-Methylbutanoyl-CoA | cytosol | 1.2.1.25 | WP_066443814.1 and WP_066443817.1 and WP_066443819.1 and WP_066443822.1 | -

Genes: WP_066443089.1, WP_066447745.1, WP_066442752.1, WP_066442753.1, WP_066443814.1, WP_066443817.1, WP_066443819.1, WP_066443822.1

Subsystem: Valine, leucine and isoleucine degradation